RNA processing > mRNA silencing > miRNA pathway > miRNA biogenesis > DCL1-HYL1 miRNA biogenesis complex > component SERRATE
Lotus japonicus, MapMan bin assignment (MapMan store resource 543)

Identifier: 16.5.2.1.1.3
Parent bin: RNA processing > mRNA silencing > miRNA pathway > miRNA biogenesis > DCL1-HYL1 miRNA biogenesis complex

Genes assigned to this bin (3):
- lotjagi3g1v0313400_lc
- lotjagi3g1v0307600
- lotjagi3g1v0101300
